Organism: Sphaerobolus stellatus SS14. Proteins placed by automatic annotation (unreviewed entries).

Sub-pathway: acetoacetate from (S)-3-hydroxy-3-methylglutaryl-CoA
Step 1 of 1: hydroxymethylglutaryl-CoA lyase (EC 4.1.3.4). Genes: M422DRAFT_33958 (A0A0C9V688)
  (3S)-3-hydroxy-3-methylglutaryl-CoA = acetoacetate + acetyl-CoA [RHEA:24404]

Pathway: (S)-3-hydroxy-3-methylglutaryl-CoA degradation (metabolic intermediate metabolism) in Sphaerobolus stellatus SS14.
